Cell cycle organisation > DNA replication > elongation > DNA polymerase delta complex
Dioscorea dumetorum, MapMan bin assignment (PLAZA 5.0)

Identifier: 13.2.3.2
Parent bin: Cell cycle organisation > DNA replication > elongation
Child terms with annotated genes: Cell cycle organisation > DNA replication > elongation > DNA polymerase delta complex > component POLD1 (2); Cell cycle organisation > DNA replication > elongation > DNA polymerase delta complex > component POLD2 (2); Cell cycle organisation > DNA replication > elongation > DNA polymerase delta complex > component POLD3 (1); Cell cycle organisation > DNA replication > elongation > DNA polymerase delta complex > component POLD4 (2)

Cell cycle organisation > DNA replication > elongation > DNA polymerase delta complex > component POLD1 (2):
DDU463G0016 DDU556G0627

Cell cycle organisation > DNA replication > elongation > DNA polymerase delta complex > component POLD2 (2):
- DDU273G0172
- DDU179G0015

Cell cycle organisation > DNA replication > elongation > DNA polymerase delta complex > component POLD3 (1):
DDU556G0160

Cell cycle organisation > DNA replication > elongation > DNA polymerase delta complex > component POLD4 (2):
DDU361G0002, DDU613G0365
